L-proline degradation into L-glutamate in Cyprinus carpio carpio

Class: Amino-acid degradation. Proteins placed by automatic annotation (unreviewed entries).

Sub-pathway: L-glutamate from L-proline
Step 2 of 2: L-glutamate gamma-semialdehyde dehydrogenase (EC 1.2.1.88). Genes: ENSCCRG00000074390.1 (A0A8C1B7A5)
  L-glutamate 5-semialdehyde + NAD(+) + H2O = L-glutamate + NADH + 2 H(+) [RHEA:30235]
